Heme O biosynthesis in Marinibacterium profundimaris

Class: Porphyrin-containing compound metabolism. Proteins placed by automatic annotation (unreviewed entries).

Sub-pathway: heme O from protoheme
Step 1 of 1: heme o synthase (EC 2.5.1.141). Genes: ctaB (ATO3_20630, A0A225NKW0)
  heme b + (2E,6E)-farnesyl diphosphate + H2O = Fe(II)-heme o + diphosphate [RHEA:28070]
